Target: Lix1l
Organism: Rattus norvegicus (translated from human by orthology)
Evidence: text mining, prediction, high-throughput screens or automatic expansion of pathway diagrams; not curated as such by hand
Identifier: Q5PQQ7
Protein name: LIX1-like protein

Text-mined or predicted regulation:
Transcription factors without a cited paper, each regulates transcription of Lix1l: Egr1, Esr1, Fos, Tfap2c [PAZAR, DoRothEA confidence D]; F7EYG9 [ReMap, DoRothEA confidence D]